7,8-dihydroneopterin triphosphate biosynthesis in Aquiluna borgnonia

Class: Cofactor biosynthesis. Proteins placed by automatic annotation (unreviewed entries).

Sub-pathway: 7,8-dihydroneopterin triphosphate from GTP
Step 1 of 1: GTP cyclohydrolase I (EC 3.5.4.16). Genes: folE (HRU87_06490, A0A7D4UIS2)
  GTP + H2O = 7,8-dihydroneopterin 3'-triphosphate + formate + H(+) [RHEA:17473]
